Methylglyoxal degradation in Gilliamella intestini

Class: Secondary metabolite metabolism. Proteins placed by automatic annotation (unreviewed entries).

Sub-pathway: (R)-lactate from methylglyoxal
Step 1 of 2: lactoylglutathione lyase (EC 4.4.1.5). Genes: GA0061080_100294 (A0A1C3Z2A6)
  (R)-S-lactoylglutathione = methylglyoxal + glutathione [RHEA:19069]
Step 2 of 2: hydroxyacylglutathione hydrolase (EC 3.1.2.6). Genes: gloB (GA0061080_10345, A0A1C4CBA6)
  an S-(2-hydroxyacyl)glutathione + H2O = a 2-hydroxy carboxylate + glutathione + H(+) [RHEA:21864]
